# Rhodococcus qingshengii 7B

Carbohydrate-active enzymes of this genome, by CAZy family (locus or protein name [GenBank protein]).
Taxonomy ID: 334542
Lineage: cellular organisms; Bacteria; Bacillati; Actinomycetota; Actinomycetes; Mycobacteriales; Nocardiaceae; Rhodococcus; Rhodococcus erythropolis group
Glycoside Hydrolases (GH) in 37 proteins; GlycosylTransferases (GT) in 50 proteins; Carbohydrate Esterases (CE) in 9 proteins; Carbohydrate-Binding Modules (CBM) in 8 proteins

GH1
  IM699_01460 [QOS63457.1]
  IM699_27760 [QOS66168.1]
GH2
  IM699_23360 [QOS62257.1]
GH3
  IM699_25985 [QOS62701.1]
GH5
  IM699_16455 [QOS61013.1]
  IM699_02385 [QOS63627.1]
GH13
  IM699_27500 (TreY) [QOS62969.1]
  IM699_25885 [QOS62685.1]
  IM699_25480 [QOS62622.1]
GH15
  IM699_26240 [QOS62749.1]
  IM699_11165 (OtsB) [QOS65206.1]
GH23
  IM699_29115 [QOS66281.1]
GH25
  IM699_15020 [QOS60752.1]
GH39
  IM699_23400 [QOS62265.1]
  IM699_23395 [QOS62264.1]
GH43
  IM699_13310 [QOS65578.1]
GH57
  IM699_03510 [QOS65818.1]
GH63
  IM699_15015 [QOS60751.1]
GH71
  IM699_11090 [QOS65922.1]
GH76
  IM699_07975 [QOS64628.1]
GH183
  IM699_25720 [QOS66134.1]
  IM699_17645 [QOS61230.1]
  IM699_17605 [QOS61223.1]
GH184
  IM699_31370 [QOS66589.1]
GHnc
  IM699_10590 [QOS65102.1]
  IM699_24130 [QOS62387.1]
  IM699_08530 [QOS64730.1]
  IM699_21680 [QOS61951.1]
  IM699_23595 [QOS62293.1]
  IM699_23450 [QOS62271.1]
  IM699_03950 [QOS63901.1]
  IM699_23890 [QOS62346.1]
GHnc+CBM50
  IM699_01190 [QOS65781.1]
GT1
  IM699_09850 [QOS64967.1]
  IM699_01985 [QOS63554.1]
GT2
  IM699_13580 [QOS65961.1]
  IM699_26505 [QOS62798.1]
  IM699_13430 [QOS65597.1]
  IM699_13370 [QOS65587.1]
  IM699_08420 [QOS64710.1]
  IM699_08510 [QOS64726.1]
  IM699_10085 [QOS65006.1]
  IM699_05895 [QOS64250.1]
  IM699_03100 [QOS63753.1]
  IM699_05990 (MftF) [QOS65856.1]
  IM699_13385 [QOS65590.1]
  IM699_13400 [QOS65957.1]
GT4
  IM699_24090 (GlgA) [QOS62381.1]
  IM699_23415 (fragment) [QOS66090.1]
  IM699_08495 [QOS64724.1]
  IM699_01395 [QOS63451.1]
  IM699_07115 [QOS64472.1]
  IM699_06500 [QOS64356.1]
  IM699_23430 [QOS62268.1]
  IM699_08485 [QOS64722.1]
  IM699_23405 (fragment) [QOS66089.1]
  IM699_06940 (MshA) [QOS65863.1]
  IM699_27110 [QOS62900.1]
  IM699_03515 [QOS63826.1]
  IM699_09600 [QOS64926.1]
  IM699_08430 [QOS64712.1]
GT20
  IM699_08620 [QOS64747.1]
  IM699_10255 [QOS65036.1]
GT26
  IM699_08410 [QOS64709.1]
GT28
  IM699_27270 (MurG) [QOS62929.1]
GT35
  IM699_25485 (GlgP) [QOS62623.1]
GT39
  IM699_23020 [QOS66084.1]
GT51
  IM699_12390 [QOS65943.1]
  IM699_15515 [QOS65980.1]
  IM699_15215 [QOS60789.1]
GT53
  IM699_13505 [QOS65959.1]
  IM699_13510 [QOS65612.1]
  IM699_27765 [QOS66169.1]
GT81
  IM699_24065 [QOS62376.1]
GT85
  IM699_13470 [QOS65605.1]
GT87
  IM699_06140 [QOS64295.1]
  IM699_12830 [QOS65500.1]
  IM699_00910 [QOS63364.1]
GT89
  IM699_13565 [QOS65960.1]
GT119
  IM699_27265 (FtsW) [QOS62928.1]
  IM699_21015 (FtsW) [QOS66062.1]
  IM699_14500 [QOS60661.1]
GTnc
  IM699_08715 [QOS64766.1]
CE1
  IM699_17910 [QOS61277.1]
  IM699_13560 [QOS65622.1]
  IM699_13555 [QOS65621.1]
  IM699_26875 [QOS62859.1]
CE4
  IM699_21065 (PuuE) [QOS61837.1]
CE9
  IM699_25125 [QOS62559.1]
  IM699_10340 [QOS65053.1]
CE14
  IM699_23945 (MshB) [QOS62356.1]
  IM699_23610 (McA) [QOS66097.1]
CBM48+GH13
  IM699_27410 (TreZ) [QOS62953.1]
  IM699_27505 (GlgX) [QOS62970.1]
  IM699_25475 (GlgB) [QOS62621.1]
  IM699_03560 (GlgX) [QOS63835.1]
CBM50
  IM699_24840 [QOS62508.1]
  IM699_08875 [QOS65888.1]
  IM699_31240 [QOS66566.1]